Disease: Coffin-Siris syndrome 6
Species: Mus musculus
Database: Rat Genome Database disease ontology annotations
Description: A Coffin-Siris syndrome that is characterized by short stature, sparse hair, mild to severe intellectual disability, coarse facial features, and variable behavioral anomalies and that has material basis in heterozygous mutation in the ARID2 gene on chromosome 12q12.
Identifier: DOID:0080297
Synonyms: ARID2-RELATED BAFOPATHY; ARID2-RELATED CONDITION; ARID2-RELATED DISORDERS; CSS6
Parent terms: is a Coffin-Siris syndrome
Evidence codes: ISO sequence orthology

Genes annotated directly (2):
- Arid2 (AT-rich interaction domain 2): ISO from OMIM; ISO from ClinVar PMID:25741868
- Gigyf1 (GRB10 interacting GYF protein 1): ISO from ClinVar PMID:25741868
